Pyruvate metabolism - Pyrus x bretschneideri (Chinese white pear)
KEGG pathway pxb00620
Organism: Pyrus x bretschneideri (Chinese white pear) (Eukaryotes > Plants > Eudicots > Rose family)
The steps and any description are KEGG's general ones. This genome's genes are matched to them by orthology.
Class: Metabolism > Carbohydrate metabolism

[C4-dicarboxylic acid cycle, NADP - malic enzyme type (module M00172, complete in this genome)]
Step 1: Phosphoenolpyruvate => Oxaloacetate. Orthophosphate + Oxaloacetate <=> H2O + Phosphoenolpyruvate + CO2 (R00345, EC 4.1.1.31). Catalysed by phosphoenolpyruvate carboxylase: 103926889, 103940054, 103946931, 103947929, 103945414, 103934290, 103929215, 103932207.
Step 2: Oxaloacetate <=> (S)-Malate. (S)-Malate + NADP+ <=> Oxaloacetate + NADPH + H+ (R00343, EC 1.1.1.82). Catalysed by malate dehydrogenase (NADP+): 103937854, 103938371, 103951716.
Step 3: (S)-Malate <=> Pyruvate + CO2. (S)-Malate + NADP+ <=> Pyruvate + CO2 + NADPH + H+ (R00216, EC 1.1.1.40). Catalysed by malate dehydrogenase (oxaloacetate-decarboxylating)(NADP+): 103940187, 103934506, 103943899, 103944816, 103938680, 103957074.
Step 4: Pyruvate <=> Phosphoenolpyruvate. ATP + Pyruvate + Orthophosphate <=> AMP + Phosphoenolpyruvate + Diphosphate (R00206, EC 2.7.9.1). Catalysed by pyruvate, orthophosphate dikinase: 103943577, 103943578, 103932122, 103958520.

[Pyruvate oxidation, pyruvate => acetyl-CoA (module M00307, complete in this genome)]
Step 1: Pyruvate + Thiamin diphosphate => 2-(alpha-Hydroxyethyl)thiamine diphosphate. Pyruvate + Thiamin diphosphate <=> 2-(alpha-Hydroxyethyl)thiamine diphosphate + CO2 (R00014, EC 1.2.4.1). Catalysed by pyruvate dehydrogenase E1 component subunit alpha: 103950967, 103956356; pyruvate dehydrogenase E1 component subunit beta: 103940591, 103929038.
Step 2: 2-(alpha-Hydroxyethyl)thiamine diphosphate + Enzyme N6-(lipoyl)lysine <=> [Dihydrolipoyllysine-residue acetyltransferase] S-acetyldihydrolipoyllysine + Thiamin diphosphate (R03270, EC 1.2.4.1). Catalysed by pyruvate dehydrogenase E1 component subunit alpha: 103950967, 103956356; pyruvate dehydrogenase E1 component subunit beta: 103940591, 103929038.
Step 3: [Dihydrolipoyllysine-residue acetyltransferase] S-acetyldihydrolipoyllysine <=> Acetyl-CoA + Enzyme N6-(dihydrolipoyl)lysine. Acetyl-CoA + Enzyme N6-(dihydrolipoyl)lysine <=> CoA + [Dihydrolipoyllysine-residue acetyltransferase] S-acetyldihydrolipoyllysine (R02569, EC 2.3.1.12). Catalysed by pyruvate dehydrogenase E2 component (dihydrolipoyllysine-residue acetyltransferase): 103934442, 103937730, 103932768, 103947462, 103964104, 103958420, 103958435, 103961546.
  Alternative to steps 1-3: Pyruvate => Acetyl-CoA. Pyruvate + CoA + NAD+ <=> Acetyl-CoA + CO2 + NADH + H+ (R00209, EC 1.2.1.104). Catalysed by pyruvate dehydrogenase E1 component subunit alpha: 103950967, 103956356; pyruvate dehydrogenase E1 component subunit beta: 103940591, 103929038; dihydrolipoyl dehydrogenase: 103940492, 103961256, 103959321; pyruvate dehydrogenase E2 component (dihydrolipoyllysine-residue acetyltransferase): 103934442, 103937730, 103932768, 103947462, 103964104, 103958420, 103958435, 103961546.
Step 4: Enzyme N6-(dihydrolipoyl)lysine <=> Enzyme N6-(lipoyl)lysine. Enzyme N6-(dihydrolipoyl)lysine + NAD+ <=> Enzyme N6-(lipoyl)lysine + NADH + H+ (R07618, EC 1.8.1.4). Catalysed by dihydrolipoyl dehydrogenase: 103940492, 103961256, 103959321.

[Further reactions]
  Oxaloacetate <=> (S)-Malate. (S)-Malate + NAD+ <=> Oxaloacetate + NADH + H+ (R00342, EC 1.1.1.37). Catalysed by malate dehydrogenase: 103927773, 103953311, 103931821, 103932290, 103932637; malate dehydrogenase: 103927940, 103932398, 103931443, 103958712, 103967046, 103967049, 103964654.
  Phosphoenolpyruvate => Pyruvate. ATP + Pyruvate <=> ADP + Phosphoenolpyruvate (R00200, EC 2.7.1.40). Catalysed by pyruvate kinase: 103929767, 103943246, 103928070, 103942880, 103951719, 103943477, 103931449, 103927662, 103962473, 103951722, 103964356, 103964761, 103958185, 103964894.
  Acetate <=> Acetyl adenylate. ATP + Acetate <=> Diphosphate + Acetyl adenylate (R00316, EC 6.2.1.1). Catalysed by acetyl-CoA synthetase: 103936987, 103966615; acetate/butyrate---CoA ligase: 103940498, 103959327.
  Acetyl adenylate <=> Acetyl-CoA. Acetyl adenylate + CoA <=> AMP + Acetyl-CoA (R00236, EC 6.2.1.1). Catalysed by acetyl-CoA synthetase: 103936987, 103966615; acetate/butyrate---CoA ligase: 103940498, 103959327.
  Acetyl-CoA => Acetoacetyl-CoA. 2 Acetyl-CoA <=> CoA + Acetoacetyl-CoA (R00238, EC 2.3.1.9). Catalysed by acetyl-CoA C-acetyltransferase: 103951803, 103942606, 103963719.
  Acetyl-CoA => (S)-Malate. (S)-Malate + CoA <=> Acetyl-CoA + H2O + Glyoxylate (R00472, EC 2.3.3.9). Catalysed by malate synthase: 103929130.
  (S)-Malate <=> Pyruvate. (S)-Malate + NAD+ <=> Pyruvate + CO2 + NADH + H+ (R00214, EC 1.1.1.39). Catalysed by malate dehydrogenase (decarboxylating): 103929748, 103932045, 103935555, 103935560, 103965503, 103941811.
  Acetyl-CoA => Malonyl-CoA. ATP + Acetyl-CoA + HCO3- <=> ADP + Orthophosphate + Malonyl-CoA (R00742, EC 6.4.1.2). Catalysed by acetyl-CoA carboxylase, biotin carboxylase subunit: 103952198, 103928973, 103959400; acetyl-CoA carboxylase carboxyl transferase subunit alpha: 103949447, 103959592; acetyl-CoA carboxylase biotin carboxyl carrier protein: 103950990, 103955683; acetyl-CoA carboxylase / biotin carboxylase 1: 103959036, 103962223, 103966543.
  Acetyl-CoA => alpha-Isopropylmalate. alpha-Isopropylmalate + CoA <=> Acetyl-CoA + 3-Methyl-2-oxobutanoic acid + H2O (R01213, EC 2.3.3.13). Catalysed by 2-isopropylmalate synthase: 103949554, 103942671, 103928949, 103957925.
  (R)-Lactate => Pyruvate. (R)-Lactate + 2 Ferricytochrome c <=> Pyruvate + 2 Ferrocytochrome c + 2 H+ (R00197, EC 1.1.2.4). Catalysed by D-lactate dehydrogenase (cytochrome): 103968083.
  Oxaloacetate <=> Phosphoenolpyruvate. ATP + Oxaloacetate <=> ADP + Phosphoenolpyruvate + CO2 (R00341, EC 4.1.1.49). Catalysed by phosphoenolpyruvate carboxykinase (ATP): 103947643, 103935381.
  Phosphoenolpyruvate => Pyruvate. Nucleoside triphosphate + Pyruvate <=> NDP + Phosphoenolpyruvate (R02320, EC 2.7.1.40). Catalysed by pyruvate kinase: 103929767, 103943246, 103928070, 103942880, 103951719, 103943477, 103931449, 103927662, 103962473, 103951722, 103964356, 103964761, 103958185, 103964894.
  (S)-Malate <=> Fumarate. (S)-Malate <=> Fumarate + H2O (R01082, EC 4.2.1.2). Catalysed by fumarate hydratase, class II: 103938333, 103967193.
  (S)-Lactate <=> Pyruvate. (S)-Lactate + NAD+ <=> Pyruvate + NADH + H+ (R00703, EC 1.1.1.27). Catalysed by L-lactate dehydrogenase: 103943134, 103959502.
  Ethanol <=> Acetaldehyde. Ethanol + NADP+ <=> Acetaldehyde + NADPH + H+ (R00746, EC 1.1.1.2). Catalysed by alcohol dehydrogenase (NADP+): 103937228, 103938142, 103938143, 103949384, 103949387, 103949388, 103943162, 103949385, 103949386.
  Acetaldehyde <=> Acetate. Acetaldehyde + NAD+ + H2O <=> Acetate + NADH + H+ (R00710, EC 1.2.1.3). Catalysed by aldehyde dehydrogenase (NAD+): 103953515, 103953517, 103946793, 103938024, 103967503, 103967515, 103941661, 103966741; aldehyde dehydrogenase family 7 member A1: 103950259, 103929705.
  Ethanol <=> Acetaldehyde. Ethanol + NAD+ <=> Acetaldehyde + NADH + H+ (R00754, EC 1.1.1.1). Catalysed by alcohol dehydrogenase: 103946843, 103950703; S-(hydroxymethyl)glutathione dehydrogenase / alcohol dehydrogenase: 103927182, 103940527, 103959983; alcohol dehydrogenase class-P: 103966279, 103961574, 103939570, 103951144, 103951140, 103951141, 103966275.
  (R)-S-Lactoylglutathione => (R)-Lactate. (R)-S-Lactoylglutathione + H2O <=> Glutathione + (R)-Lactate (R01736, EC 3.1.2.6). Catalysed by hydroxyacylglutathione hydrolase: 103952804, 103933226.
  Methylglyoxal => (R)-Lactate. (R)-Lactate <=> Methylglyoxal + H2O (R09796, EC 4.2.1.130). Catalysed by D-lactate dehydratase: 103933886, 103933884.
  (R)-S-Lactoylglutathione <=> Methylglyoxal. (R)-S-Lactoylglutathione <=> Glutathione + Methylglyoxal (R02530, EC 4.4.1.5). Catalysed by lactoylglutathione lyase: 103929389, 103950072, 103947703, 103951375, 103948186, 103943877, 103937519, 103928618, 103957099, 103957455.

[Compounds on the reference map, across all species]
Pyruvate; Acetyl-CoA; Acetate; Oxaloacetate; Succinate; Formate; Thiamin diphosphate; Phosphoenolpyruvate; Malonyl-CoA; Acetaldehyde; Fumarate; (S)-Malate; (S)-Lactate; Acetyl phosphate; (R)-Lactate; Acetoacetyl-CoA; (S)-Lactaldehyde; Ethanol; Methylglyoxal; (R)-Lactaldehyde; (R)-2-Hydroxybutane-1,2,4-tricarboxylate; (R)-2-Ethylmalate; alpha-Isopropylmalate; Acetylenedicarboxylate; (R)-S-Lactoylglutathione; 2-Hydroxyethylenedicarboxylate; 2-(alpha-Hydroxyethyl)thiamine diphosphate; Acetyl adenylate; 2-Propylmalate; Enzyme N6-(lipoyl)lysine; Enzyme N6-(dihydrolipoyl)lysine; [Dihydrolipoyllysine-residue acetyltransferase] S-acetyldihydrolipoyllysine

[Modules complete in this genome]
  C4-dicarboxylic acid cycle, NADP - malic enzyme type (M00172)
  CAM (Crassulacean acid metabolism), dark (M00168)
  Pyruvate oxidation, pyruvate => acetyl-CoA (M00307)
  CAM (Crassulacean acid metabolism), light (M00169)

[Related pathways]
  Glycolysis / Gluconeogenesis; Citrate cycle (TCA cycle); Fatty acid biosynthesis; Alanine, aspartate and glutamate metabolism; Glycine, serine and threonine metabolism; Valine, leucine and isoleucine biosynthesis; Lysine biosynthesis; Glyoxylate and dicarboxylate metabolism; Propanoate metabolism; Butanoate metabolism; Nicotinate and nicotinamide metabolism
